Pyrimidine biosynthesis in Magnetospirillum magneticum AMB-1

Genome GCF_000009985.1 (Alphaproteobacteria); 9 of 10 orthologous groups present.

- PyrB, Asparta (COG0540; Hte carbamoyltransferase, catalytic subunit): AMB_RS18300 (WP_043745147.1, 317 aa)
- AllB, Dihydroorotase (COG0044; EC 3.5.2.3): AMB_RS06420 (WP_011383677.1, 443 aa), AMB_RS18295 (WP_011385972.1, 436 aa)
  (S)-dihydroorotate + H2O = N-carbamoyl-L-aspartate + H(+)
- PyrD, Dihydroorotate dehydrogenase (COG0167; EC 1.3.5.2): AMB_RS11915 (WP_011384755.1, 329 aa), AMB_RS19685 (WP_043745330.1, 355 aa)
  (S)-dihydroorotate + a quinone = orotate + a quinol
- PyrE, Orotate phosphoribosyltransferase (COG0461; EC 2.4.2.10): AMB_RS06680 (WP_011383724.1, 230 aa)
  orotidine 5'-phosphate + diphosphate = orotate + 5-phospho-alpha-D-ribose 1-diphosphate
- PyrF, Orotidine-5'-phosphate decarboxylase (COG0284; EC 4.1.1.23): AMB_RS20255 (WP_011386355.1, 235 aa)
  orotidine 5'-phosphate + H(+) = UMP + CO2
- Adk, Adenylate kinase (COG0563; EC 2.7.4.3): AMB_RS15665 (WP_011385485.1, 217 aa)
  AMP + ATP = 2 ADP
- PyrH, Uridylate kinase (COG0528; EC 2.7.4.22): AMB_RS12545 (WP_011384877.1, 240 aa)
  UMP + ATP = UDP + ADP
- Ndk, Nucleoside diphosphate kinase (COG0105; EC 2.7.4.6): AMB_RS18020 (WP_043745100.1, 140 aa)
  (1) a ribonucleoside 5'-diphosphate + ATP = a ribonucleoside 5'-triphosphate + ADP. (2) a 2'-deoxyribonucleoside 5'-diphosphate + ATP = a 2'-deoxyribonucleoside 5'-triphosphate + ADP
- PyrG, CTP synthase (UTP-ammonia lyase) (COG0504; EC 6.3.4.2): AMB_RS09215 (WP_011384226.1, 541 aa)
  UTP + L-glutamine + ATP + H2O = CTP + L-glutamate + ADP + phosphate + 2 H(+)
Not found in this genome: PyrC (COG0418)
